Carbohydrate-active enzymes of one genome, by CAZy family (locus or protein name [GenBank protein]).
Glycoside Hydrolases (GH) in 22 proteins; GlycosylTransferases (GT) in 47 proteins; Polysaccharide Lyases (PL) in 1 proteins; Carbohydrate Esterases (CE) in 2 proteins; Carbohydrate-Binding Modules (CBM) in 9 proteins

GH3
  AchT5N5_20530 (NagZ) [BED76970.1]
GH13
  AchT5N5_30030 [BED77920.1]
  AchT5N5_30020 (GlgE) [BED77919.1]
  AchT5N5_30080 [BED77925.1]
GH15
  AchT5N5_32150 [BED78132.1]
GH23
  AchT5N5_50840 [BED80001.1]
  AchT5N5_53670 [BED80284.1]
  AchT5N5_13330 [BED76250.1]
  AchT5N5_03330 [BED75250.1]
GH23+CBM50+CBM50
  AchT5N5_49910 [BED79908.1]
GH31
  AchT5N5_48860 [BED79803.1]
GH73
  AchT5N5_34910 (FlgJ) [BED78408.1]
GH77
  AchT5N5_30070 (MalQ) [BED77924.1]
GH102
  AchT5N5_04170 [BED75334.1]
GH103
  AchT5N5_42440 [BED79161.1]
  AchT5N5_21260 [BED77043.1]
  AchT5N5_42100 (MltB) [BED79127.1]
GHnc
  AchT5N5_12770 [BED76194.1]
  AchT5N5_20060 [BED76923.1]
GT2
  AchT5N5_47270 [BED79644.1]
  AchT5N5_54460 (fragment) [BED80363.1]
  AchT5N5_16040 [BED76521.1]
  AchT5N5_54260 [BED80343.1]
  AchT5N5_54300 (PslC) [BED80347.1]
  AchT5N5_19640 [BED76881.1]
  AchT5N5_37520 [BED78669.1]
  AchT5N5_49780 [BED79895.1]
  AchT5N5_39670 [BED78884.1]
  AchT5N5_19670 [BED76884.1]
  AchT5N5_54630 [BED80380.1]
  AchT5N5_54390 [BED80356.1]
GT4
  AchT5N5_08990 [BED75816.1]
  AchT5N5_53900 [BED80307.1]
  AchT5N5_08960 [BED75813.1]
  AchT5N5_03670 [BED75284.1]
  AchT5N5_19650 [BED76882.1]
  AchT5N5_02390 (fragment) [BED75156.1]
  AchT5N5_08980 [BED75815.1]
  AchT5N5_54310 [BED80348.1]
  AchT5N5_39640 [BED78881.1]
  AchT5N5_45220 (fragment) [BED79439.1]
  AchT5N5_39690 [BED78886.1]
  AchT5N5_19620 [BED76879.1]
  AchT5N5_39660 [BED78883.1]
  AchT5N5_09000 [BED75817.1]
  AchT5N5_04420 (VipC) [BED75359.1]
GT5
  AchT5N5_30010 (GlgA) [BED77918.1]
GT9
  AchT5N5_54660 (RfaC) [BED80383.1]
  AchT5N5_39610 (WaaF) (fragment) [BED78878.1]
GT19
  AchT5N5_34330 (LpxB) [BED78350.1]
GT28
  AchT5N5_49120 (MurG) [BED79829.1]
GT30
  AchT5N5_54650 (KdtA) [BED80382.1]
GT51
  AchT5N5_55070 [BED80424.1]
  AchT5N5_22280 (PbP) [BED77145.1]
  AchT5N5_50650 (MtgA) [BED79982.1]
  AchT5N5_37720 (MrcA) [BED78689.1]
GT60
  AchT5N5_07260 [BED75643.1]
GT73
  AchT5N5_03660 [BED75283.1]
  AchT5N5_39410 [BED78858.1]
GT104
  AchT5N5_19980 [BED76915.1]
GT107+GT107
  AchT5N5_30810 (WcbA) (fragment) [BED77998.1]
GT119
  AchT5N5_53270 (MrdB) [BED80244.1]
  AchT5N5_49130 (FtsW) [BED79830.1]
GT121
  AchT5N5_46220 [BED79539.1]
GTnc
  AchT5N5_19660 [BED76883.1]
  AchT5N5_42330 (NfrB) [BED79150.1]
PL1
  AchT5N5_04480 [BED75365.1]
CE4
  AchT5N5_42850 [BED79202.1]
CE11
  AchT5N5_49060 (LpxC) (fragment) [BED79823.1]
CBM48+GH13
  AchT5N5_30050 (GlgX) [BED77922.1]
  AchT5N5_30060 [BED77923.1]
  AchT5N5_30040 (GlgB) [BED77921.1]
CBM50
  AchT5N5_31780 [BED78095.1]
  AchT5N5_24100 [BED77327.1]
  AchT5N5_06530 [BED75570.1]
  AchT5N5_12280 [BED76145.1]
  AchT5N5_07880 [BED75705.1]

This is Achromobacter sp. T5-5.